L-kynurenine degradation in Zasmidium cellare ATCC 36951

Class: Amino-acid degradation. Proteins placed by automatic annotation (unreviewed entries).

Sub-pathway: L-alanine and anthranilate from L-kynurenine
Step 1 of 1: kynureninase (EC 3.7.1.3). Genes: BNA5 (M409DRAFT_51364, A0A6A6CVT9)
  L-kynurenine + H2O = anthranilate + L-alanine + H(+) [RHEA:16813]
  3-hydroxy-L-kynurenine + H2O = 3-hydroxyanthranilate + L-alanine + H(+) [RHEA:25143]
Step 1 of 1: kynureninase (EC 3.7.1.3). Genes: BNA5 (M409DRAFT_54282, A0A6A6CKD6)
  3-hydroxy-L-kynurenine + H2O = 3-hydroxyanthranilate + L-alanine + H(+) [RHEA:25143]
  L-kynurenine + H2O = anthranilate + L-alanine + H(+) [RHEA:16813]
